A KEGG organism pathway
Organism: Tessaracoccus flavus (Prokaryotes > Bacteria > Actinomycetota > Tessaracoccus)
Genes are placed on KEGG's reference pathway by orthology. The organism may not use every step.

## Reaction sequence 1
1. D-Glucose 1-phosphate => dTDP-glucose. dTTP + D-Glucose 1-phosphate <=> Diphosphate + dTDP-glucose (R02328, EC 2.7.7.24). Catalysed by glucose-1-phosphate thymidylyltransferase: RPIT_12640, RPIT_02555.
2. dTDP-glucose => dTDP-4-oxo-6-deoxy-D-glucose. dTDP-glucose <=> dTDP-4-oxo-6-deoxy-D-glucose + H2O (R06513, EC 4.2.1.46). Catalysed by dTDP-glucose 4,6-dehydratase: RPIT_12645.
3. dTDP-4-oxo-6-deoxy-D-glucose <=> dTDP-4-dehydro-beta-L-rhamnose (R06514, EC 5.1.3.13). Catalysed by dTDP-4-dehydrorhamnose 3,5-epimerase/reductase: RPIT_12650, RPIT_13980.
4. dTDP-4-dehydro-beta-L-rhamnose => dTDP-L-rhamnose. dTDP-L-rhamnose + NADP+ <=> dTDP-4-dehydro-beta-L-rhamnose + NADPH + H+ (R02777, EC 1.1.1.133). Catalysed by dTDP-4-dehydrorhamnose 3,5-epimerase/reductase: RPIT_12650, RPIT_13980.

## Further reactions
* D-Glucose 1-phosphate <=> D-Glucose 6-phosphate (R08639, EC 5.4.2.2). Catalysed by phosphoglucomutase: RPIT_06595.
* myo-Inositol => 2,4,6/3,5-Pentahydroxycyclohexanone. myo-Inositol + NAD+ <=> 2,4,6/3,5-Pentahydroxycyclohexanone + NADH + H+ (R01183, EC 1.1.1.18). Catalysed by myo-inositol 2-dehydrogenase / D-chiro-inositol 1-dehydrogenase: RPIT_03310.
* D-Glucose => D-Glucose 6-phosphate. ATP + D-Glucose <=> ADP + D-Glucose 6-phosphate (R00299, EC 2.7.1.2). Catalysed by glucokinase: RPIT_12395.

The pathway described above: Streptomycin biosynthesis - Tessaracoccus flavus
KEGG pathway tfl00521
Class: Metabolism > Biosynthesis of other secondary metabolites

Streptomycin is an aminocyclitol-aminoglycoside antibiotic produced by Streptomyces griseus. Streptomycin consists of aminocyclitol (streptidine), 6-deoxyhexose (streptose), and N-methyl-L-glucosamine moieties, which are formed by independent biosynthetic pathways. All of the moieties are derived from D-glucose. The streptidine moiety is synthesized via myo-inositol, which is then oxidized at C-1 and transaminated to give scyllo-inosamine. After phosphorylation, the compound is transamidinated by arginine. The same procedure is repeated at the C-3 position. The streptose moiety is made from D-glucose via a dTDP-glucose pathway. The exact biosynthetic route for the N-methyl-L-glucosamine moiety is unknown, though the biosynthetic gene cluster have been proposed.

## Modules complete in this genome
* dTDP-L-Rha biosynthesis, Glc-1P => dTDP-L-Rha (M00793)
